MapMan bin: Protein translocation > chloroplast > inner envelope TIC translocation system > AAA-ATPase motor complex
Species: Lotus japonicus
Database: MapMan bin assignment (PLAZA 5.0)
Identifier: 23.1.3.4
Parent bin: Protein translocation > chloroplast > inner envelope TIC translocation system
Child terms with annotated genes: Protein translocation > chloroplast > inner envelope TIC translocation system > AAA-ATPase motor complex > FtsH12-FtsHi subcomplex (4); Protein translocation > chloroplast > inner envelope TIC translocation system > AAA-ATPase motor complex > regulatory component YCF2 (6); Protein translocation > chloroplast > inner envelope TIC translocation system > AAA-ATPase motor complex > malate dehydrogenase component (1)

Protein translocation > chloroplast > inner envelope TIC translocation system > AAA-ATPase motor complex > FtsH12-FtsHi subcomplex (4):
Lj1g0000900, Lj2g0016349, Lj3g0006443, Lj3g0011719

Protein translocation > chloroplast > inner envelope TIC translocation system > AAA-ATPase motor complex > regulatory component YCF2 (6):
- Lj4g0020232
- LjContig00318g0009654
- LjContig00318g0022366
- LjContig00318g0026726
- LjContig00319g0026737
- LjContig00489g0008652

Protein translocation > chloroplast > inner envelope TIC translocation system > AAA-ATPase motor complex > malate dehydrogenase component (1):
- Lj4g0005214
